One subsystem of EMBL GEMs Parvularcula oceani JLT2013, a genome-scale metabolic model of Parvularcula oceani JLT2013: 11 reactions and 12 genes.
The model file names no subsystems; reactions are grouped by the subsystem or pathway that their identifiers have in BiGG, VMH, KEGG or MetaCyc, so a group may be only a fragment of its pathway.

- H2O + N-Formyl-L-glutamate => Formate + L-Glutamate + 2 H+ in the cytosol. N-Formyl-L-glutamate amidohydrolase (EC 3.5.1.68), encoded by WP_051881515.1.
- L-Glutamate + 3-(Imidazol-4-yl)-2-oxopropyl phosphate => 2-Oxoglutarate + L-Histidinol phosphate in the cytosol. Histidinol-phosphate transaminase (EC 2.6.1.9), encoded by WP_031552490.1.
- H2O + L-Histidinol phosphate => L-Histidinol + Phosphate in the cytosol. Histidinol-phosphatase (EC 3.1.3.15), encoded by WP_031551254.1 or WP_031554239.1.
- H2O + L-Histidinol + 2 NAD+ => 3 H+ + L-Histidine + 2 NADH in the cytosol. Histidinol dehydrogenase (EC 1.1.1.23), encoded by WP_031551606.1.
- ATP + Alpha-D-Ribose 5-phosphate <=> AMP + H+ + 5-Phospho-alpha-D-ribose 1-diphosphate in the cytosol. Phosphoribosylpyrophosphate synthetase (EC 2.7.6.1), encoded by WP_031552237.1.
- ATP + 5-Phospho-alpha-D-ribose 1-diphosphate => Diphosphate + 1-(5-Phosphoribosyl)-ATP in the cytosol. ATP phosphoribosyltransferase (EC 2.4.2.17), encoded by WP_031551621.1.
- H2O + 1-(5-Phosphoribosyl)-ATP => H+ + Diphosphate + 1-(5-Phosphoribosyl)-AMP in the cytosol. Phosphoribosyl-ATP pyrophosphatase (EC 3.6.1.31), encoded by WP_031551246.1 or WP_051881935.1.
- H2O + 1-(5-Phosphoribosyl)-AMP => 1-(5-Phosphoribosyl)-5-[(5-phosphoribosylamino)methylideneamino]imidazole-4-carboxamide in the cytosol. Phosphoribosyl-AMP cyclohydrolase (EC 3.5.4.19), encoded by WP_031551246.1 or WP_051881935.1.
- 1-(5-Phosphoribosyl)-5-[(5-phosphoribosylamino)methylideneamino]imidazole-4-carboxamide <=> 5-[(5-phospho-1-deoxyribulos-1-ylamino)methylideneamino]-1-(5-phosphoribosyl)imidazole-4-carboxamide in the cytosol. 1-(5-phosphoribosyl)-5-[(5-phosphoribosylamino)methylideneamino)imidazole-4-carboxamide isomerase (EC 5.3.1.16), encoded by WP_031551250.1.
- L-Glutamine + 5-[(5-phospho-1-deoxyribulos-1-ylamino)methylideneamino]-1-(5-phosphoribosyl)imidazole-4-carboxamide => 5-Amino-1-(5-Phospho-D-ribosyl)imidazole-4-carboxamide + D-erythro-1-(Imidazol-4-yl)glycerol 3-phosphate + L-Glutamate + H+ in the cytosol. Imidazole-glycerol-3-phosphate synthase (EC 4.1.3.-), encoded by WP_031551248.1 or (WP_031551248.1 and WP_031551252.1).
- D-erythro-1-(Imidazol-4-yl)glycerol 3-phosphate => H2O + 3-(Imidazol-4-yl)-2-oxopropyl phosphate in the cytosol. Imidazoleglycerol-phosphate dehydratase (EC 4.2.1.19), encoded by WP_031551254.1.

Genes: WP_031551621.1, WP_031551606.1, WP_031551254.1, WP_031554239.1, WP_031552490.1, WP_031551248.1, WP_031551252.1, WP_051881515.1, WP_031551246.1, WP_051881935.1, WP_031551250.1, WP_031552237.1

Subsystem: Histidine metabolism